Organism: Spirodela polyrhiza
Source: MapMan bin assignment (MapMan store resource 545)

Subgroup 1 (1):
spipo17g0036400

Activating E1 heterodimer (2):
spipo3g0049500, spipo14g0049000

E2 (1):
spipo9g0021600

Ligase E3 activities (4):
spipo9g0013700, spipo2g0073100, spipo3g0078000, spipo27g0010400

MapMan bin: Protein homeostasis > ubiquitin-proteasome system > ubiquitin-fold protein conjugation > RUB/NEDD8 conjugation (neddylation)
Identifier: 19.2.2.3
Parent bin: Protein homeostasis > ubiquitin-proteasome system > ubiquitin-fold protein conjugation
Child terms with annotated genes: Protein homeostasis > ubiquitin-proteasome system > ubiquitin-fold protein conjugation > RUB/NEDD8 conjugation (neddylation) > ubiquitin-fold protein (RUB) (1); Protein homeostasis > ubiquitin-proteasome system > ubiquitin-fold protein conjugation > RUB/NEDD8 conjugation (neddylation) > RUB activating E1 heterodimer (2); Protein homeostasis > ubiquitin-proteasome system > ubiquitin-fold protein conjugation > RUB/NEDD8 conjugation (neddylation) > RUB conjugation E2 protein (RCE1) (1); Protein homeostasis > ubiquitin-proteasome system > ubiquitin-fold protein conjugation > RUB/NEDD8 conjugation (neddylation) > RUB ligase E3 activities (4)
